Lysine metabolism in Idiomarina piscisalsi 10PY1A
Subsystem of EMBL GEMs Idiomarina piscisalsi 10PY1A, a genome-scale metabolic model of Idiomarina piscisalsi 10PY1A. It holds 6 reactions and 4 genes.
The model file names no subsystems; reactions are grouped by the subsystem or pathway that their identifiers have in BiGG, VMH, KEGG or MetaCyc, so a group may be only a fragment of its pathway.

1. Lysine oxygenase, EC 1.13.12.2
   L-Lysine + O2 -> CO2 + H+ + H2O + 5-Aminopentanamide  (cytosol)

2. APENTAMAH, EC 3.5.1.30
   H2O + 5-Aminopentanamide -> 5-Aminopentanoate + Ammonia  (cytosol)

3. 5-aminopentanoate:2-oxoglutarate aminotransferase, EC 2.6.1.48
   2-Oxoglutarate + 5-Aminopentanoate <-> L-Glutamate + 5-Oxopentanoate  (cytosol)

4. Glutarate-semialdehyde:NAD+ oxidoreductase, EC 1.2.1.20
   H2O + Nicotinamide adenine dinucleotide + 5-Oxopentanoate -> 2 H+ + Nicotinamide adenine dinucleotide - reduced + Glutarate  (cytosol)
   Genes: WP_053953437.1 or WP_088767627.1

5. Glutaryl-CoA synthetase, EC 6.2.1.6
   ATP + Coenzyme A + Glutarate -> ADP + Phosphate + Glutaryl-CoA  (cytosol)
   Genes: WP_053952366.1

6. Glutaryl-CoA dehydrogenase (citosol), EC 1.3.99.7
   Flavin adenine dinucleotide oxidized + H+ + Glutaryl-CoA -> Crotonoyl-CoA + CO2 + Flavin adenine dinucleotide reduced  (cytosol)
   Genes: WP_088769201.1